# Lipopolysaccharide biosynthesis - Vibrio spartinae
KEGG pathway vsr00540
Organism: Vibrio spartinae (Prokaryotes > Bacteria > other Gammaproteobacteria > Vibrio)
Derived from the reference map by orthology, which does not show that the pathway is active here.
Class: Metabolism > Glycan biosynthesis and metabolism

KDO2-lipid A biosynthesis, Raetz pathway, LpxL-LpxM type (module M00060, complete in this genome)
1) UDP-N-acetyl-alpha-D-glucosamine => UDP-3-O-(3-hydroxytetradecanoyl)-N-acetylglucosamine. (3R)-3-Hydroxytetradecanoyl-[acyl-carrier protein] + UDP-N-acetyl-alpha-D-glucosamine <=> Acyl-carrier protein + UDP-3-O-(3-hydroxytetradecanoyl)-N-acetylglucosamine (R04567, EC 2.3.1.129). Catalysed by UDP-N-acetylglucosamine acyltransferase: lpxA (Vspart_02506).
2) UDP-3-O-(3-hydroxytetradecanoyl)-N-acetylglucosamine => UDP-3-O-(3-hydroxytetradecanoyl)-D-glucosamine. UDP-3-O-(3-hydroxytetradecanoyl)-N-acetylglucosamine + H2O <=> UDP-3-O-(3-hydroxytetradecanoyl)-D-glucosamine + Acetate (R04587, EC 3.5.1.108). Catalysed by UDP-3-O-[3-hydroxymyristoyl] N-acetylglucosamine deacetylase: lpxC (Vspart_02622).
3) UDP-3-O-(3-hydroxytetradecanoyl)-D-glucosamine => UDP-2,3-bis(3-hydroxytetradecanoyl)glucosamine. UDP-3-O-(3-hydroxytetradecanoyl)-D-glucosamine + (3R)-3-Hydroxytetradecanoyl-[acyl-carrier protein] <=> UDP-2,3-bis(3-hydroxytetradecanoyl)glucosamine + Acyl-carrier protein (R04550, EC 2.3.1.191). Catalysed by UDP-3-O-[3-hydroxymyristoyl] glucosamine N-acyltransferase: lpxD (Vspart_02508).
4) UDP-2,3-bis(3-hydroxytetradecanoyl)glucosamine => Lipid X. UDP-2,3-bis(3-hydroxytetradecanoyl)glucosamine + H2O <=> UMP + Lipid X (R04549, EC 3.6.1.54). Catalysed by UDP-2,3-diacylglucosamine hydrolase: lpxH (Vspart_01339).
5) UDP-2,3-bis(3-hydroxytetradecanoyl)glucosamine + Lipid X => Lipid A disaccharide. UDP-2,3-bis(3-hydroxytetradecanoyl)glucosamine + Lipid X <=> UDP + Lipid A disaccharide (R04606, EC 2.4.1.182). Catalysed by lipid-A-disaccharide synthase: lpxB (Vspart_02505).
6) Lipid A disaccharide => 2,3,2'3'-Tetrakis(3-hydroxytetradecanoyl)-D-glucosaminyl-1,6-beta-D-glucosamine 1,4'-bisphosphate. ATP + Lipid A disaccharide <=> ADP + 2,3,2'3'-Tetrakis(3-hydroxytetradecanoyl)-D-glucosaminyl-1,6-beta-D-glucosamine 1,4'-bisphosphate (R04657, EC 2.7.1.130). Catalysed by tetraacyldisaccharide 4'-kinase: lpxK (Vspart_01319).
7) 2,3,2'3'-Tetrakis(3-hydroxytetradecanoyl)-D-glucosaminyl-1,6-beta-D-glucosamine 1,4'-bisphosphate => 3-Deoxy-D-manno-octulosonyl-lipid IV(A). 2,3,2'3'-Tetrakis(3-hydroxytetradecanoyl)-D-glucosaminyl-1,6-beta-D-glucosamine 1,4'-bisphosphate + CMP-3-deoxy-D-manno-octulosonate <=> 3-Deoxy-D-manno-octulosonyl-lipid IV(A) + CMP (R04658, EC 2.4.99.12). Catalysed by 3-deoxy-D-manno-octulosonic-acid transferase: waaA (Vspart_00154).
8) 3-Deoxy-D-manno-octulosonyl-lipid IV(A) => KDO2-lipid IVA. 3-Deoxy-D-manno-octulosonyl-lipid IV(A) + CMP-3-deoxy-D-manno-octulosonate <=> KDO2-lipid IVA + CMP (R05074, EC 2.4.99.13). Catalysed by 3-deoxy-D-manno-octulosonic-acid transferase: waaA.
9) KDO2-lipid IVA => Lauroyl-KDO2-lipid IV(A). Dodecanoyl-[acyl-carrier protein] + KDO2-lipid IVA <=> Lauroyl-KDO2-lipid IV(A) + Acyl-carrier protein (R05146, EC 2.3.1.241). Catalysed by Kdo2-lipid IVA lauroyltransferase/acyltransferase: htrB (Vspart_00139).
10) Lauroyl-KDO2-lipid IV(A) => KDO2-lipid A. Tetradecanoyl-[acp] + Lauroyl-KDO2-lipid IV(A) <=> KDO2-lipid A + Acyl-carrier protein (R05075, EC 2.3.1.243). Catalysed by lauroyl-Kdo2-lipid IVA myristoyltransferase: msbB (Vspart_00138).

Further reactions
* 1-Dephospho-KDO2-lipid A => 1-PEtN-KDO2-lipid A. Phosphatidylethanolamine + 1-Dephospho-KDO2-lipid A <=> Diacylglycerol + 1-PEtN-KDO2-lipid A (R12202, EC 2.7.8.43). Catalysed by lipid A ethanolaminephosphotransferase: eptA_1 (Vspart_03726), eptA_2 (Vspart_04286), eptA_3 (Vspart_04490).
* 3-Deoxy-D-manno-octulosonyl-lipid IV(A) => 4-O-Phospho-alpha-Kdo-(2->6)-lipid IVA. 3-Deoxy-D-manno-octulosonyl-lipid IV(A) + ATP <=> 4-O-Phospho-alpha-Kdo-(2->6)-lipid IVA + ADP (R09767, EC 2.7.1.166). Catalysed by 3-deoxy-D-manno-octulosonic acid kinase: kdkA (Vspart_00152).
* (9Z)-Hexadec-9-enoyl-KDO2-lipid IV(A) => Palmitoleoyl-myristoyl-KDO2-lipid A. Tetradecanoyl-[acp] + (9Z)-Hexadec-9-enoyl-KDO2-lipid IV(A) <=> Palmitoleoyl-myristoyl-KDO2-lipid A + Acyl-carrier protein (R12197, EC 2.3.1.243). Catalysed by lauroyl-Kdo2-lipid IVA myristoyltransferase: msbB.
* KDO2-lipid A => KDO2-lipid A 1-(2-aminoethyl diphosphate). Phosphatidylethanolamine + KDO2-lipid A <=> Diacylglycerol + KDO2-lipid A 1-(2-aminoethyl diphosphate) (R11555, EC 2.7.8.43). Catalysed by lipid A ethanolaminephosphotransferase: eptA_1, eptA_2, eptA_3.
* KDO2-lipid A 1-(2-aminoethyl diphosphate) => KDO2-lipid A 1,4'-bis(2-aminoethyl diphosphate). Phosphatidylethanolamine + KDO2-lipid A 1-(2-aminoethyl diphosphate) <=> Diacylglycerol + KDO2-lipid A 1,4'-bis(2-aminoethyl diphosphate) (R11557, EC 2.7.8.43). Catalysed by lipid A ethanolaminephosphotransferase: eptA_1, eptA_2, eptA_3.
* Octadecanoyl-[acyl-carrier protein] + H. pylori KDO2-lipid IVA <=> Stearoyl-KDO2-lipid IVA + Acyl-carrier protein (R12193, EC 2.3.1.-). Catalysed by Kdo2-lipid IVA lauroyltransferase/acyltransferase: htrB.
* 3-Deoxy-D-manno-octulosonyl-lipid IV(A) + CMP-3-deoxy-D-manno-octulosonate <=> Di[3-deoxy-D-manno-octulosonyl]-lipid IV(A) + CMP (R06285, EC 2.4.99.13). Catalysed by 3-deoxy-D-manno-octulosonic-acid transferase: waaA.

Other genes on the map
* rfaF (Vspart_00158): ADP-heptose--LPS heptosyltransferase 2 [K02843; EC 2.4.99.24]
* Vspart_00156: putative O-glycosylation ligase, exosortase A-associated [K02847; EC 2.4.99.26]

Modules complete in this genome
* KDO2-lipid A biosynthesis, Raetz pathway, LpxL-LpxM type (M00060)
